Organism: Caulobacter zeae. Proteins placed by automatic annotation (unreviewed entries).

Sub-pathway: dimethylallyl diphosphate from (2E)-4-hydroxy-3-methylbutenyl diphosphate
Step 1 of 1: 4-hydroxy-3-methylbut-2-enyl diphosphate reductase (EC 1.17.7.4). Genes: ispH (SGCZBJ_13615, A0A2N5DE19)
  isopentenyl diphosphate + 2 oxidized [2Fe-2S]-[ferredoxin] + H2O = (2E)-4-hydroxy-3-methylbut-2-enyl diphosphate + 2 reduced [2Fe-2S]-[ferredoxin] + 2 H(+) [RHEA:24488]
  dimethylallyl diphosphate + 2 oxidized [2Fe-2S]-[ferredoxin] + H2O = (2E)-4-hydroxy-3-methylbut-2-enyl diphosphate + 2 reduced [2Fe-2S]-[ferredoxin] + 2 H(+) [RHEA:24825]

Pathway: dimethylallyl diphosphate biosynthesis (isoprenoid biosynthesis) in Caulobacter zeae.
